One subsystem of 2838238.5 (emmamglass/PATHGENN), a genome-scale metabolic model of Leptospira sp. mild_001: 4 reactions and 4 genes.
The model file names no subsystems; reactions are grouped by the subsystem or pathway that their identifiers have in BiGG, VMH, KEGG or MetaCyc, so a group may be only a fragment of its pathway.
Gene identifiers with a prefix, such as lil:LA_2947, appear to be sequence matches in KEGG and can belong to other species.

reaction | equation | compartment | EC | gene rule | PMID
thiosulfate:cyanide sulfurtranserase | HCN + H2S2O3 ⇌ Thiocyanate + H+ + Sulfite | cytosol | 2.8.1.1 | lil:LA_2947 | -
alkanesulfonate, reduced-FMN:oxygen oxidoreductase | Alkanesulfonate + O2 + FMNH2 ⇌ H2O + FMN + Sulfite + RCHO | cytosol | 1.14.14.5 | ter:Tery_3252 | -
Sulfite Reductase (Ferredoxin) | 6 H+ + Sulfite + 6 Reducedferredoxin ⇌ 3 H2O + H2S + 6 Oxidizedferredoxin | cytosol | 1.8.7.1 | lil:LA_4216 | -
Phosphoadenylyl-Sulfate Reductase (Thioredoxin) | 3-phosphoadenylylsulfate + trdrd ⇌ Adenosine 3-5-bisphosphate + H+ + Sulfite + trdox | cytosol | 1.8.4.8 | lil:LA_4221 | -

Genes: lil:LA_2947, ter:Tery_3252, lil:LA_4216, lil:LA_4221

Subsystem: Sulfur metabolism